Path2Models BMID000000140419: Riboflavin metabolism
Organism: Phaeodactylum tricornutum (strain CCAP 1055/1)
9 reactions and 9 genes.
The model assigns no subsystems; reactions are grouped by the KEGG pathway of their KEGG reaction, so a group may be only a fragment of its pathway. Arrows are two-way because the pipeline did not curate directions.

reaction | equation | compartment | EC | gene rule | PMID
MNXR15031_i: Hydroquinone:oxygen oxidoreductase | 2 H2O + 2 1,4-benzoquinone <-> 2 hydroquinone + dioxygen | intracellular | 1.14.18.1 | TYR1 | -
MNXR55426_i: ATP:FMN adenylyltransferase | H(+) + ATP + flavin mononucleotide <-> diphosphate(3-) + FAD | intracellular | 2.7.7.2 | PHATRDRAFT_12894 | -
MNXR2835_i: GTP 7,8-8,9-dihydrolase (diphosphate-forming) | 3 H2O + GTP <-> 2 H(+) + diphosphate(3-) + formate + 2,5-diamino-4-hydroxy-6-(5-phosphonatoribosylamino)pyrimidine(3-) | intracellular | 3.5.4.25 | PHATRDRAFT_6454 | -
MNXR55201_i: D-ribulose 5-phosphate formate-lyase (L-3,4-dihydroxybutan-2-one 4-phosphate-forming) | H(+) + 1-deoxy-L-glycero-tetrulose 4-phosphate + formate <-> D-ribulose 5-phosphate(2-) | intracellular | 4.1.99.12 | PHATRDRAFT_6454 | -
MNXR54973_i: riboflavin-5-phosphate phosphohydrolase (acid optimum) | H2O + flavin mononucleotide <-> riboflavin + phosphate | intracellular | 3.1.3.-, 3.1.3.2 | PHATRDRAFT_48446 or PHATR_44172 | -
MNXR55877_i: ATP:riboflavin 5'-phosphotransferase | H(+) + flavin mononucleotide + ADP <-> riboflavin + ATP | intracellular | 2.7.1.26 | PHATRDRAFT_12172 or RFK | -
MNXR4584_i: 6,7-Dimethyl-8-(1-D-ribityl)lumazine:6,7-dimethyl-8-(1-D-ribityl)lumazine 2,3-butanediyltransferase | H(+) + riboflavin + 5-amino-6-(D-ribitylamino)uracil <-> H(+) + 2 6,7-dimethyl-8-(1-D-ribityl)lumazine | intracellular | 2.5.1.9 | PHATRDRAFT_38165 | -
MNXR55878_i: 5-amino-6-(D-ribitylamino)uracil butanedionetransferase | H(+) + 6,7-dimethyl-8-(1-D-ribityl)lumazine + 2 H2O + phosphate <-> H(+) + 1-deoxy-L-glycero-tetrulose 4-phosphate + 5-amino-6-(D-ribitylamino)uracil | intracellular | 2.5.1.78, 2.5.1.9 | PHATRDRAFT_7173 | -
MNXR57281_i: CTP:riboflavin 5'-phosphotransferase | H(+) + CDP + flavin mononucleotide <-> riboflavin + CTP(3-) | intracellular | 2.7.1.161 | PHATRDRAFT_12172 or RFK | -